DNA damage response > base excision repair (BER) > lesion recognition and removal > bifunctional glycosylase/lyase and endonuclease *(NTH1/2)
Solanum tuberosum, MapMan bin assignment (Mercator4 v7, UniTato)

Identifier: 13.6.1.4
Parent bin: DNA damage response > base excision repair (BER) > lesion recognition and removal

Genes assigned to this bin (2):
- Soltu.DM.09G025490
- Soltu.DM.06G028750
